Mycolic acid biosynthesis - Leucobacter sp. HNU
KEGG pathway leuc00074
Organism: Leucobacter sp. HNU (Prokaryotes > Bacteria > Actinomycetota > Leucobacter)
The steps and any description are KEGG's general ones. This genome's genes are matched to them by orthology.
Only part of this genome's gene assignments is listed here.
Class: Metabolism > Lipid metabolism

## Reactions
  Acetyl-CoA => Malonyl-CoA. ATP + Acetyl-CoA + HCO3- <=> ADP + Orthophosphate + Malonyl-CoA (R00742, EC 6.4.1.2). Catalysed by acetyl-CoA/propionyl-CoA/long-chain acyl-CoA carboxylase, biotin carboxylase, biotin carboxyl carrier protein: AB3K78_12095.
  Very-long-chain 3-oxoacyl-[acyl-carrier protein] => Very-long-chain (3R)-3-hydroxyacyl-[acyl-carrier protein]. Very-long-chain (3R)-3-hydroxyacyl-[acyl-carrier protein] + NADP+ <=> Very-long-chain 3-oxoacyl-[acyl-carrier protein] + NADPH + H+ (R13263, EC 1.1.1.-). Catalysed by meromycolic acid 3-oxoacyl-[acyl-carrier protein] reductase: fabG (AB3K78_06040).
  Ultra-long-chain mono-unsaturated 3-oxo-fatty acyl-[acyl-carrier protein] => Ultra-long-chain mono-unsaturated (3R)-3-hydroxyacyl-[acyl-carrier protein]. Ultra-long-chain mono-unsaturated (3R)-3-hydroxyacyl-[acyl-carrier protein] + NADP+ <=> Ultra-long-chain mono-unsaturated 3-oxo-fatty acyl-[acyl-carrier protein] + NADPH + H+ (R13267, EC 1.1.1.-). Catalysed by meromycolic acid 3-oxoacyl-[acyl-carrier protein] reductase: fabG.
  Ultra-long-chain di-unsaturated 3-oxo-fatty acyl-[acyl-carrier protein] => Ultra-long-chain di-unsaturated (3R)-3-hydroxyacyl-[acyl-carrier protein]. Ultra-long-chain di-unsaturated (3R)-3-hydroxyacyl-[acyl-carrier protein] + NADP+ <=> Ultra-long-chain di-unsaturated 3-oxo-fatty acyl-[acyl-carrier protein] + NADPH + H+ (R13271, EC 1.1.1.-). Catalysed by meromycolic acid 3-oxoacyl-[acyl-carrier protein] reductase: fabG.
  Very-long-chain acyl-CoA => Very-long-chain alpha-carboxyacyl-CoA. ATP + Very-long-chain acyl-CoA + HCO3- <=> ADP + Orthophosphate + Very-long-chain alpha-carboxyacyl-CoA (R13256, EC 6.4.1.-). Catalysed by acetyl-CoA/propionyl-CoA/long-chain acyl-CoA carboxylase, biotin carboxylase, biotin carboxyl carrier protein: AB3K78_12095.
